cob(II)yrinate a,c-diamide biosynthesis II (late cobalt incorporation)

Organism: Ruegeria pomeroyi DSS-3
Source: RPOM246200Cyc 24.0 (computationally predicted pathway/genome database)

Steps:
1. S-adenosyl-L-methionine + uroporphyrinogen-III => H+ + S-adenosyl-L-homocysteine + precorrin-1 (EC 2.1.1.107; UROPORIIIMETHYLTRANSA-RXN)
   enzyme: uroporphyrinogen-III C-methyltransferase, encoded by SPO_RS13350, SPO_RS20940
   enzyme: uroporphyrin-III C-methyltransferase, encoded by SPO_RS14585
2. S-adenosyl-L-methionine + precorrin-1 => S-adenosyl-L-homocysteine + precorrin-2 (EC 2.1.1.107; RXN-8675)
   enzyme: uroporphyrin-III C-methyltransferase, encoded by SPO_RS14585
   enzyme: uroporphyrinogen-III C-methyltransferase, encoded by SPO_RS20940, SPO_RS13350
3. S-adenosyl-L-methionine + precorrin-2 => H+ + S-adenosyl-L-homocysteine + precorrin-3A (EC 2.1.1.130; 2.1.1.130-RXN)
   enzyme: precorrin-2 C(20)-methyltransferase, encoded by SPO_RS14550
4. precorrin-3A + dioxygen + NADH + H+ => precorrin-3B + H2O + NAD+ (EC 1.14.13.83; R321-RXN)
   enzyme: precorrin-3B synthase, encoded by SPO_RS14540
5. S-adenosyl-L-methionine + precorrin-3B => 2 H+ + precorrin-4 + S-adenosyl-L-homocysteine (EC 2.1.1.131; 2.1.1.131-RXN)
   enzyme: precorrin-3B C(17)-methyltransferase, encoded by SPO_RS14555
6. S-adenosyl-L-methionine + precorrin-4 => precorrin-5 + S-adenosyl-L-homocysteine + H+ (EC 2.1.1.133; 2.1.1.133-RXN)
   enzyme: precorrin-4 C(11)-methyltransferase, encoded by SPO_RS14575
7. S-adenosyl-L-methionine + precorrin-5 + H2O => 2 H+ + precorrin-6A + S-adenosyl-L-homocysteine + acetate (EC 2.1.1.152; R322-RXN)
   enzyme: precorrin-6A synthase (deacetylating), encoded by SPO_RS14590
8. precorrin-6A + NADPH + H+ => precorrin-6B + NADP+ (EC 1.3.1.54; 1.3.1.54-RXN)
   enzyme: precorrin-6A reductase, encoded by SPO_RS14560
9. S-adenosyl-L-methionine + precorrin-6B + H+ => precorrin-7 + S-adenosyl-L-homocysteine + CO2 (RXN-13824)
   enzyme: bifunctional cobalt-precorrin-7 (C(5))-methyltransferase/cobalt-precorrin-6B (C(15))-methyltransferase, encoded by SPO_RS14565
10. S-adenosyl-L-methionine + precorrin-7 => precorrin-8x + S-adenosyl-L-homocysteine + 2 H+ (RXN-13826)
   enzyme: bifunctional cobalt-precorrin-7 (C(5))-methyltransferase/cobalt-precorrin-6B (C(15))-methyltransferase, encoded by SPO_RS14565
11. H+ + precorrin-8x => hydrogenobyrinate (EC 5.4.99.61; 5.4.1.2-RXN)
   enzyme: precorrin-8X methylmutase, encoded by cobH (SPO_RS14545)
12. hydrogenobyrinate + 2 L-glutamine + 2 ATP + 2 H2O => 2 H+ + 2 L-glutamate + hydrogenobyrinate a,c-diamide + 2 ADP + 2 phosphate (EC 6.3.5.9; R341-RXN)
   enzyme: cobyrinic acid a,c-diamide synthase, encoded by SPO_RS02325, SPO_RS14580
13. hydrogenobyrinate a,c-diamide + Co2+ + ATP + H2O => 3 H+ + cob(II)yrinate a,c-diamide + ADP + phosphate (EC 6.6.1.2; R342-RXN)
   enzyme: cobaltochelatase subunit CobT, encoded by SPO_RS14495
   enzyme: cobaltochelatase subunit CobN, encoded by SPO_RS14535
   enzyme: cobaltochelatase subunit CobS, encoded by SPO_RS14485

Genes (16): SPO_RS13350, SPO_RS14585, SPO_RS20940, SPO_RS14550, SPO_RS14540, SPO_RS14555, SPO_RS14575, SPO_RS14590, SPO_RS14560, SPO_RS14565, cobH, SPO_RS02325, SPO_RS14580, SPO_RS14495, SPO_RS14535, SPO_RS14485

Identifier: PWY-7376
Pathway class: cob(II)yrinate a,c-diamide biosynthesis
Linked pathways: 5,6-dimethylbenzimidazole -> 5,6-dimethylbenzimidazole biosynthesis I (aerobic); uroporphyrinogen-III -> tetrapyrrole biosynthesis I (from glutamate)
Evidence: computational
